AMP biosynthesis via de novo pathway in Actinotignum schaalii FB123-CNA-2

Class: Purine metabolism. Proteins placed by automatic annotation (unreviewed entries).

Sub-pathway: AMP from IMP
Step 1 of 2: adenylosuccinate synthase (EC 6.3.4.4). Genes: purA (HMPREF9237_00553, S2WI33)
  IMP + L-aspartate + GTP = N(6)-(1,2-dicarboxyethyl)-AMP + GDP + phosphate + 2 H(+) [RHEA:15753]
